Coenzyme F0 biosynthesis in candidate division MSBL1 archaeon SCGC-AAA259E19

Class: Cofactor biosynthesis. Proteins placed by automatic annotation (unreviewed entries).

Member: 7,8-didemethyl-8-hydroxy-5-deazariboflavin synthase (EC 4.3.1.32). Genes: cofG (AKJ65_00045, A0A133UP31)
  5-amino-5-(4-hydroxybenzyl)-6-(D-ribitylimino)-5,6-dihydrouracil + S-adenosyl-L-methionine = 7,8-didemethyl-8-hydroxy-5-deazariboflavin + 5'-deoxyadenosine + L-methionine + NH4(+) + H(+) [RHEA:55204]
